Organism: Muribacter muris. Proteins placed by automatic annotation (unreviewed entries).

Member: 3-hydroxyacyl-CoA dehydrogenase (EC 1.1.1.35). Genes: RO21_10180 (A0A0J5P5G5)
  a (3S)-3-hydroxyacyl-CoA + NAD(+) = a 3-oxoacyl-CoA + NADH + H(+) [RHEA:22432]

Pathway: fatty acid beta-oxidation (lipid metabolism) in Muribacter muris.
